Malonyl-CoA biosynthesis in Pseudorhodobacter turbinis

Class: Lipid metabolism. Proteins placed by automatic annotation (unreviewed entries).

Sub-pathway: malonyl-CoA from acetyl-CoA
Step 1 of 1: biotin carboxylase (EC 6.3.4.14). Genes: accC (EOK75_13390, A0A4P8EIY7)
  N(6)-biotinyl-L-lysyl-[protein] + hydrogencarbonate + ATP = N(6)-carboxybiotinyl-L-lysyl-[protein] + ADP + phosphate + H(+) [RHEA:13501]
Step 1 of 1: acetyl-CoA carboxytransferase (EC 2.1.3.15). Genes: accD (EOK75_09850, A0A4P8EFW6), accA (EOK75_09615, A0A4V1E0V7)
  N(6)-carboxybiotinyl-L-lysyl-[protein] + acetyl-CoA = N(6)-biotinyl-L-lysyl-[protein] + malonyl-CoA [RHEA:54728]
